EMBL GEMs Devosia enhydra ATCC 23634: Membrane bioenergetics
Organism: Devosia enhydra ATCC 23634
3 reactions and 2 genes.
The model file names no subsystems; reactions are grouped by the subsystem or pathway that their identifiers have in BiGG, VMH, KEGG or MetaCyc, so a group may be only a fragment of its pathway.

- FMN + H+ + Nicotinamide adenine dinucleotide phosphate - reduced -> Nicotinamide adenine dinucleotide phosphate + Flavin mononucleotide reduced in the cytosol. FMN reductase  NADPH dependent, encoded by WP_072341404.1.
- H+ + Nicotinamide adenine dinucleotide - reduced + Menaquinone 7 -> Nicotinamide adenine dinucleotide + Menaquinol 7 in the cytosol. NADH dehydrogenase  Menaquinone 7  no proton, encoded by WP_072338420.1.
- 2 H+ [cytosol] + Nitrate [cytosol] + Menaquinol 7 [cytosol] -> H2O [cytosol] + Nitrite [cytosol] + 2 H+ [extracellular space] + Menaquinone 7 [cytosol]. Nitrate reductase, no gene assigned.